# Coenzyme metabolism > molybdenum cofactor biosynthesis > molybdopterin biosynthesis

Organism: Olea europaea
Source: MapMan bin assignment (PLAZA 5.0)

Coenzyme metabolism > molybdenum cofactor biosynthesis > molybdopterin biosynthesis > sulphurylase (CNX5) (1):
Oeu057850.1

Coenzyme metabolism > molybdenum cofactor biosynthesis > molybdopterin biosynthesis > molybdopterin synthase complex (2):
Oeu046204.1 Oeu041722.1

Identifier: 7.1.2
Parent bin: Coenzyme metabolism > molybdenum cofactor biosynthesis
Child terms with annotated genes: Coenzyme metabolism > molybdenum cofactor biosynthesis > molybdopterin biosynthesis > sulphurylase (CNX5) (1); Coenzyme metabolism > molybdenum cofactor biosynthesis > molybdopterin biosynthesis > molybdopterin synthase complex (2)
